Degradation of flavonoids - Rickettsia montanensis
KEGG pathway rmo00946
Organism: Rickettsia montanensis (Prokaryotes > Bacteria > Alphaproteobacteria > Rickettsia)
The steps and any description are KEGG's general ones. This genome's genes are matched to them by orthology.
Class: Metabolism > Biosynthesis of other secondary metabolites

## Reactions
Daidzin => Daidzein. Daidzin + H2O <=> Daidzein + beta-D-Glucose (R13051, EC 3.2.1.21). Catalysed by beta-glucosidase: MCI_02720.
Genistin => Genistein. Genistin + H2O <=> Genistein + beta-D-Glucose (R13052, EC 3.2.1.21). Catalysed by beta-glucosidase: MCI_02720.
Isoquercitrin => Quercetin. Isoquercitrin + H2O <=> Quercetin + beta-D-Glucose (R13065, EC 3.2.1.21). Catalysed by beta-glucosidase: MCI_02720.
Naringenin 7-O-beta-D-glucoside => Naringenin. Naringenin 7-O-beta-D-glucoside + H2O <=> Naringenin + beta-D-Glucose (R13081, EC 3.2.1.21). Catalysed by beta-glucosidase: MCI_02720.
